A KEGG organism pathway
Organism: Acinetobacter shaoyimingii (Prokaryotes > Bacteria > other Gammaproteobacteria > Acinetobacter)
Derived from the reference map by orthology, which does not show that the pathway is active here.

## Interactions and regulation (reference wiring, genes placed by orthology)
  Key: -> activation, -| inhibition, => induced expression, =| repressed expression, --- binding, -+- dissociation, ..> indirect effect, -/- lost interaction, ... state change.
  Orthophosphate is linked to phoR (relation type not given)
  phoR -> phoB (phosphorylation)
  Potassium cation is linked to G8E00_01400 [envZ] (relation type not given)
  G8E00_01400 [envZ] -> ompR (phosphorylation)
  csrA => G8E00_03125 [barA]
  G8E00_03125 [barA] -> G8E00_14920 [uvrY] (phosphorylation)
  baeS -> G8E00_13220 [baeR] (phosphorylation)
  G8E00_13220 [baeR] => G8E00_15160 [mdtD]
  L-Noradrenaline/L-Adrenaline -> G8E00_07625 [qseC]
  G8E00_07625 [qseC] -> G8E00_07630 [qseB] (phosphorylation)
  Nitrogen is linked to G8E00_08680 [glnL] (relation type not given)
  G8E00_08680 [glnL] -> glnG (phosphorylation)
  glnG => glnA
  G8E00_14925 [pilS] -> the complex of G8E00_14930 [pilR] + G8E00_03825 [rpoN] (phosphorylation)
  the complex of G8E00_14930 [pilR] + G8E00_03825 [rpoN] => G8E00_14375 [pilA]/G8E00_14910 [pilA]
  L-Noradrenaline/L-Adrenaline is linked to G8E00_07625 [qseC] (relation type not given)
  the complex of G8E00_12345 [pilJ] + G8E00_12350 [pilI] -> G8E00_12360 [pilG]; G8E00_12355 [pilH] (phosphorylation)
  G8E00_14805 [algZ] -> G8E00_14800 [algR] (phosphorylation)

## Genes
  phoR (G8E00_15630): phosphate regulon sensor histidine kinase PhoR [K07636; EC 2.7.13.3]
  phoB (G8E00_15625): phosphate regulon transcriptional regulatory protein PhoB [K07657]
  G8E00_05995: phosphonate ABC transporter substrate-binding protein [K02040]
  G8E00_10105: Ail/Lom family outer membrane beta-barrel protein [K07804]
  G8E00_10110: outer membrane beta-barrel protein [K07804]
  G8E00_01400: HAMP domain-containing protein [K07638; EC 2.7.13.3]
  ompR (G8E00_01405): two-component system response regulator OmpR [K07659]
  bfmR (G8E00_12645): response regulator transcription factor BfmR [K07661]
  G8E00_06185: Do family serine endopeptidase [K04771; EC 3.4.21.107]
  baeS (G8E00_13225): sensor histidine kinase efflux regulator BaeS [K07642; EC 2.7.13.3]
  G8E00_13220: response regulator [K07664]
  G8E00_15160: DHA2 family efflux MFS transporter permease subunit [K18326]
  G8E00_07625: GHKL domain-containing protein [K07645; EC 2.7.13.3]
  G8E00_07630: response regulator transcription factor [K07666]
  dnaA (G8E00_00005): chromosomal replication initiator protein DnaA [K02313]
  G8E00_00850: VanW family protein [K18346]
  G8E00_15455: NAD-dependent malic enzyme [K00027; EC 1.1.1.38]
  G8E00_14805: alginate biosynthesis protein [K08082; EC 2.7.13.3]
  G8E00_14800: response regulator transcription factor [K08083]
  G8E00_03125: response regulator [K07678; EC 2.7.13.3]
  G8E00_14920: response regulator [K07689]
  csrA (G8E00_10380): carbon storage regulator CsrA [K03563]
  G8E00_07125: fimbrial biogenesis outer membrane usher protein [K07347]
  G8E00_07470: fimbrial biogenesis outer membrane usher protein [K07347]
  glnD (G8E00_09445): [protein-PII] uridylyltransferase [K00990; EC 2.7.7.59]
  G8E00_08680: PAS domain-containing protein [K07708; EC 2.7.13.3]
  glnG (G8E00_08685): nitrogen regulation protein NR(I) [K07712]
  glnA (G8E00_11460): type I glutamate--ammonia ligase [K01915; EC 6.3.1.2]
  G8E00_07520: short-chain fatty acid transporter [K02106]
  G8E00_03635: acetyl-CoA C-acetyltransferase [K00626; EC 2.3.1.9]
  G8E00_05375: thiolase family protein [K00626; EC 2.3.1.9]
  G8E00_06930: acetyl-CoA C-acetyltransferase [K00626; EC 2.3.1.9]
  G8E00_13105: thiolase family protein [K00626; EC 2.3.1.9]
  dctA (G8E00_12190): C4-dicarboxylate transporter DctA [K11103]
  G8E00_14925: histidine kinase [K02668; EC 2.7.13.3]
  G8E00_14930: sigma-54-dependent Fis family transcriptional regulator [K02667]
  G8E00_03825: RNA polymerase factor sigma-54 [K03092]
  G8E00_14375: prepilin-type N-terminal cleavage/methylation domain-containing protein [K02650]
  G8E00_14910: pilin [K02650]
  G8E00_12345: chemotaxis protein [K02660]
  G8E00_12350: purine-binding chemotaxis protein CheW [K02659]
  G8E00_12360: response regulator [K02657]
  G8E00_12355: response regulator [K02658]
  G8E00_03805: amino acid ABC transporter ATP-binding protein [K10004; EC 7.4.2.1]
  G8E00_03810: amino acid ABC transporter permease [K10002]
  G8E00_03815: amino acid ABC transporter permease [K10003]
  G8E00_03820: amino acid ABC transporter substrate-binding protein [K10001]
  G8E00_06805: type II asparaginase [K05597; EC 3.5.1.38]
  crp (G8E00_10330): cAMP-activated global transcriptional regulator CRP [K10914]
  G8E00_04410: glutaminase [K01425; EC 3.5.1.2]
  G8E00_07430: cytochrome bd-I ubiquinol oxidase subunit CydA [K00425; EC 7.1.1.7]
  G8E00_08260: cytochrome ubiquinol oxidase subunit I [K00425; EC 7.1.1.7]
  cydB (G8E00_07425): cytochrome d ubiquinol oxidase subunit II [K00426; EC 7.1.1.7]
  cydB (G8E00_08255): cytochrome d ubiquinol oxidase subunit II [K00426; EC 7.1.1.7]
  cydX (G8E00_07420): cytochrome bd-I oxidase subunit CydX [K00424; EC 7.1.1.7]
  G8E00_11895: TolC family protein [K12340]
  G8E00_14825: TolC family outer membrane protein [K12340]
  G8E00_00495: hypothetical protein [K01991]
  G8E00_00490: low molecular weight phosphotyrosine protein phosphatase [K25307; EC 3.1.3.48]
  G8E00_06970: low molecular weight phosphotyrosine protein phosphatase [K25307; EC 3.1.3.48]
  G8E00_00485: polysaccharide biosynthesis tyrosine autokinase [K16692; EC 2.7.10.3]

## Compounds on the reference map, across all species
Oxygen; Orthophosphate; L-Glutamate; D-Glucose; Manganese; Oxaloacetate; Zinc cation; Succinate; L-Aspartate; L-Glutamine; Copper; Nitrite; D-Glucose 6-phosphate; Fumarate; (S)-Malate; Citrate; Acetoacetate; CO; Potassium cation; Nitrate; Hydrogen; Nickel; Magnesium cation; Ubiquinone; Nitric oxide; L-Noradrenaline; Nitrogen; L-Adrenaline; Menaquinone; L-Fucose; Trimethylamine N-oxide; Bacitracin; Tetrathionate; (3R)-3-Hydroxydodecanoyl-[acyl-carrier protein]; 2-Demethylmenaquinone; Fe-enterobactin; Vancomycin; Lead; Polymyxin B; N-(3-(S)-Hydroxybutyryl)homoserine lactone; 3-Hydroxy-palmitic acid methyl ester; Ramoplanin A2; Colistin sulfate; Fe3+; AI-2; 3',5'-Cyclic diGMP; CAI-1; 12-Methyltetradecanoic acid; cis-11-Methyl-2-dodecenoic acid; AIP-1; CSP; AIP-2; AIP-3; AIP-4; AgrD1 peptide

Name of this pathway: Two-component system - Acinetobacter shaoyimingii
KEGG pathway asha02020
Class: Environmental Information Processing > Signal transduction

Two-component signal transduction systems enable bacteria to sense, respond, and adapt to changes in their environment or in their intracellular state. Each two-component system consists of a sensor protein-histidine kinase (HK) and a response regulator (RR). In the prototypical two-component pathway, the sensor HK phosphorylates its own conserved His residue in response to a signal(s) in the environment. Subsequently, the phosphoryl group of HK is transferred onto a specific Asp residue on the RR. The activated RR can then effect changes in cellular physiology, often by regulating gene expression. Two-component pathways thus often enable cells to sense and respond to stimuli by inducing changes in transcription.

## Related pathways
  Oxidative phosphorylation; Peptidoglycan biosynthesis; Nitrogen metabolism; Flagellar assembly; Bacterial secretion system
